# Fanconi anemia pathway - Hippocampus comes (tiger tail seahorse)
KEGG pathway hcq03460
Organism: Hippocampus comes (tiger tail seahorse) (Eukaryotes > Animals > Fishes > other Teleostei)
Projected from a reference pathway through KEGG orthologs, so not all of it need apply to this organism.
Class: Genetic Information Processing > Replication and repair

[Interactions and regulation (reference wiring, genes placed by orthology)]
The complex of atrip + atr phosphorylates fancm, fanca, fancg and fanci.
fancm binds faap24 and cenps/cenpx.
faap24 binds telo2.
telo2 activates atr.
atr phosphorylates brca1.
The complex of usp1 + wdr48 inhibits fancl.
The complex of fancm + fancg + fancl + faap100/109509549 [FAAP100] + fanca + fancb + ube2t + cenps/cenpx + fancc + faap24 + hes4/hes1/109520474 [HES1] + fance + fancf ubiquitinates fanci and fancd2.
fancd2 activates brca2 and fan1.
brca2 activates rad51.
fan1 activates the complex of mlh1 + pms2.
The complex of blm + rmi1 + rmi2 + top3a/top3b binds fancm and rpa1/rpa2/rpa3.
brip1 binds the complex of palb2 + brca2.
brip1 activates the complex of mlh1 + pms2.
The complex of palb2 + brca2 activates rad51c.

[Genes]
rev3l (109524855): DNA polymerase zeta catalytic subunit isoform X1 [K02350; EC 2.7.7.7]
top3a (109527041): DNA topoisomerase 3-alpha [K03165; EC 5.6.2.1]
top3b (109532557): DNA topoisomerase 3-beta-1 isoform X1 [K03165; EC 5.6.2.1]
polh (109512711): DNA polymerase eta [K03509; EC 2.7.7.7]
poli (109525193): DNA polymerase iota isoform X1 [K03510; EC 2.7.7.7]
polk (109514148): DNA polymerase kappa isoform X1 [K03511; EC 2.7.7.7]
rev1 (109530585): DNA repair protein REV1 [K03515; EC 2.7.7.-]
rad51 (109516749): DNA repair protein RAD51 homolog 1 [K04482]
hes4 (109511838): transcription factor HES-4 isoform X1 [K06054]
hes1 (109519150): transcription factor HES-1 isoform X1 [K06054]
109520474: transcription factor HES-1-like [K06054]
atr (109517427): serine/threonine-protein kinase ATR isoform X1 [K06640; EC 2.7.11.1]
rpa1 (109518495): replication protein A 70 kDa DNA-binding subunit isoform X1 [K07466]
mlh1 (109523144): DNA mismatch repair protein Mlh1 [K08734]
brca2 (109507836): LOW QUALITY PROTEIN: breast cancer type 2 susceptibility protein [K08775]
mus81 (109506931): crossover junction endonuclease MUS81 [K08991; EC 3.1.22.-]
slx4 (109527468): structure-specific endonuclease subunit SLX4 isoform X1 [K10484]
brca1 (109523943): breast cancer type 1 susceptibility protein isoform X1 [K10605; EC 2.3.2.27]
fancl (109523165): E3 ubiquitin-protein ligase FANCL isoform X1 [K10606; EC 2.3.2.27]
rpa2 (109513104): replication protein A 32 kDa subunit [K10739]
rpa3 (109507704): replication protein A 14 kDa subunit [K10740]
ercc4 (109512072): DNA repair endonuclease XPF isoform X1 [K10848; EC 3.1.-.-]
ercc1 (109523416): DNA excision repair protein ERCC-1 isoform X1 [K10849]
pms2 (109516031): mismatch repair endonuclease PMS2 [K10858]
rad51c (109510436): DNA repair protein RAD51 homolog 3 [K10870]
fanca (109513077): Fanconi anemia group A protein [K10888]
fancb (109531215): Fanconi anemia group B protein isoform X1 [K10889]
fancc (109520671): Fanconi anemia group C protein isoform X1 [K10890]
fancd2 (109522478): Fanconi anemia group D2 protein isoform X1 [K10891]
fance (109520880): Fanconi anemia group E protein isoform X1 [K10892]
fancf (109507523): Fanconi anemia group F protein [K10893]
fancg (109514112): Fanconi anemia group G protein isoform X1 [K10894]
fanci (109530367): Fanconi anemia group I protein [K10895]
fancm (109526736): Fanconi anemia group M protein isoform X1 [K10896]
palb2 (109511256): partner and localizer of BRCA2 isoform X1 [K10897]
faap24 (109507474): Fanconi anemia core complex-associated protein 24 isoform X1 [K10898]
blm (109531340): Bloom syndrome protein [K10901; EC 5.6.2.4]
atrip (109521603): ATR-interacting protein isoform X1 [K10905]
rmi1 (109514175): recQ-mediated genome instability protein 1 [K10990]
109509549: Fanconi anemia core complex-associated protein 100-like [K10993]
faap100 (109516618): LOW QUALITY PROTEIN: Fanconi anemia core complex-associated protein 100 [K10993]
telo2 (109526552): telomere length regulation protein TEL2 homolog isoform X1 [K11137]
cenps (109507183): centromere protein S-like [K11511]
usp1 (109530541): ubiquitin carboxyl-terminal hydrolase 1 isoform X1 [K11832; EC 3.4.19.12]
ube2t (109528678): ubiquitin-conjugating enzyme E2 T isoform X1 [K13960; EC 2.3.2.23]
slx1b (109508453): structure-specific endonuclease subunit slx1-like [K15078; EC 3.6.1.-]
cenpx (109517721): centromere protein X [K15360]
wdr48 (109512802): WD repeat-containing protein 48 isoform X1 [K15361]
brip1 (109523864): Fanconi anemia group J protein isoform X1 [K15362; EC 5.6.2.3]
fan1 (109507574): fanconi-associated nuclease 1 [K15363; EC 3.1.21.-, 3.1.4.1]
rmi2 (109513775): recQ-mediated genome instability protein 2 [K15365]
poln (109508318): DNA polymerase nu [K16618; EC 2.7.7.7]
